Pathway: O-Antigen repeat unit biosynthesis - Andreesenella formicacetica
KEGG pathway cfm00542
Organism: Andreesenella formicacetica (Prokaryotes > Bacteria > Clostridia > Andreesenella)
Derived from the reference map by orthology, which does not show that the pathway is active here.
Class: Metabolism > Glycan biosynthesis and metabolism

Genes
* BJL90_06510: undecaprenyl-phosphate alpha-N-acetylglucosaminyl 1-phosphate transferase [K02851; EC 2.7.8.33, 2.7.8.35]
* BJL90_15245: glycosyltransferase [K02851; EC 2.7.8.33, 2.7.8.35]
